Pathway: Flagellar assembly - Sulfitobacter alexandrii
KEGG pathway suam02040
Organism: Sulfitobacter alexandrii (Prokaryotes > Bacteria > Alphaproteobacteria > Sulfitobacter)
Projected from a reference pathway through KEGG orthologs, so not all of it need apply to this organism.
Class: Cellular Processes > Cell motility

[Genes]
  BOO69_11450: flagellar motor switch protein FliG [K02410]
  BOO69_10780: hypothetical protein [K02416]
  BOO69_17390: hypothetical protein [K02389]
  BOO69_17375: hypothetical protein [K02395]
  BOO69_12280: RNA polymerase sigma factor RpoD [K03086]
